Organism: Novacetimonas cocois. Proteins placed by automatic annotation (unreviewed entries).

Sub-pathway: adenosylcobalamin from cob(II)yrinate a,c-diamide
Step 2 of 7: corrinoid adenosyltransferase (EC 2.5.1.17). Genes: NJLHNGOC_01090 (A0A365Z1G2)
  2 cob(II)yrinate a,c diamide + reduced [electron-transfer flavoprotein] + 2 ATP = 2 adenosylcob(III)yrinate a,c-diamide + 2 triphosphate + oxidized [electron-transfer flavoprotein] + 3 H(+) [RHEA:11528]
  2 cob(II)alamin + reduced [electron-transfer flavoprotein] + 2 ATP = 2 adenosylcob(III)alamin + 2 triphosphate + oxidized [electron-transfer flavoprotein] + 3 H(+) [RHEA:28671]
Step 5 of 7: adenosylcobinamide-phosphate guanylyltransferase (EC 2.7.7.62); adenosylcobinamide kinase (EC 2.7.1.156). Genes: NJLHNGOC_00135 (A0A365Z2C5)
  adenosylcob(III)inamide phosphate + GTP + H(+) = adenosylcob(III)inamide-GDP + diphosphate [RHEA:22712]
  adenosylcob(III)inamide + ATP = adenosylcob(III)inamide phosphate + ADP + H(+) [RHEA:15769]
  adenosylcob(III)inamide + GTP = adenosylcob(III)inamide phosphate + GDP + H(+) [RHEA:15765]
Step 7 of 7: adenosylcobinamide-GDP ribazoletransferase (EC 2.7.8.26). Genes: cobS (NJLHNGOC_00125, A0A365Z0M4)
  alpha-ribazole + adenosylcob(III)inamide-GDP = adenosylcob(III)alamin + GMP + H(+) [RHEA:16049]
  alpha-ribazole 5'-phosphate + adenosylcob(III)inamide-GDP = adenosylcob(III)alamin 5'-phosphate + GMP + H(+) [RHEA:23560]

Not placed at a step:
Other members. Genes: cobQ (NJLHNGOC_09725, A0A365YUH1), cobQ (NJLHNGOC_00140, A0A365Z0K4), cobD (NJLHNGOC_00145, A0A365Z0L8)

Pathway: adenosylcobalamin biosynthesis (cofactor biosynthesis) in Novacetimonas cocois.
